Pathway: Cysteine and methionine metabolism - Prunus dulcis (almond)
KEGG pathway pdul00270
Organism: Prunus dulcis (almond) (Eukaryotes > Plants > Eudicots > Rose family)
Derived from the reference map by orthology, which does not show that the pathway is active here.
Only part of this genome's gene assignments is listed here.
Class: Metabolism > Amino acid metabolism

Cysteine and methionine are sulfur-containing amino acids. Cysteine is synthesized from serine through different pathways in different organism groups. In bacteria and plants, cysteine is converted from serine (via acetylserine) by transfer of hydrogen sulfide. In animals, methionine-derived homocysteine is used as sulfur source and its condensation product with serine (cystathionine) is converted to cysteine. Cysteine is metabolized to pyruvate in multiple routes. Methionine is an essential amino acid, which animals cannot synthesize. In bacteria and plants, methionine is synthesized from aspartate. S-Adenosylmethionine (SAM), synthesized from methionine and ATP, is a methyl group donor in many important transfer reactions including DNA methylation for regulation of gene expression. SAM may also be used to regenerate methionine in the methionine salvage pathway.

Methionine salvage pathway (module M00034, complete in this genome):
(1) L-Methionine => S-Adenosyl-L-methionine. Orthophosphate + Diphosphate + S-Adenosyl-L-methionine <=> ATP + L-Methionine + H2O (R00177, EC 2.5.1.6). Catalysed by S-adenosylmethionine synthetase: 117620911, 117622590, 117631500, 117633942.
(2) S-Adenosyl-L-methionine => S-Adenosylmethioninamine. S-Adenosyl-L-methionine + H+ <=> S-Adenosylmethioninamine + CO2 (R00178, EC 4.1.1.50). Catalysed by S-adenosylmethionine decarboxylase: 117614454, 117622119, 117623230.
(3) S-Adenosylmethioninamine => 5'-Methylthioadenosine. S-Adenosylmethioninamine + Putrescine <=> 5'-Methylthioadenosine + Spermidine (R01920, EC 2.5.1.16). Catalysed by spermidine synthase: 117618615, 117629102, 117629912.
(4) 5'-Methylthioadenosine => 5-Methylthio-D-ribose. 5'-Methylthioadenosine + H2O <=> Adenine + 5-Methylthio-D-ribose (R01401, EC 3.2.2.16). Catalysed by 5'-methylthioadenosine nucleosidase: 117636434, 117636436.
(5) 5-Methylthio-D-ribose => S-Methyl-5-thio-D-ribose 1-phosphate. ATP + 5-Methylthio-D-ribose <=> ADP + S-Methyl-5-thio-D-ribose 1-phosphate (R04143, EC 2.7.1.100). Catalysed by 5-methylthioribose kinase: 117634439, 117637093.
(6) S-Methyl-5-thio-D-ribose 1-phosphate <=> S-Methyl-5-thio-D-ribulose 1-phosphate (R04420, EC 5.3.1.23). Catalysed by methylthioribose-1-phosphate isomerase: 117635608.
(7) S-Methyl-5-thio-D-ribulose 1-phosphate => 2,3-Diketo-5-methylthiopentyl-1-phosphate. S-Methyl-5-thio-D-ribulose 1-phosphate <=> 2,3-Diketo-5-methylthiopentyl-1-phosphate + H2O (R07392, EC 4.2.1.109). Catalysed by methylthioribulose 1-phosphate dehydratase / enolase-phosphatase E1: 117624476.
(8) 2,3-Diketo-5-methylthiopentyl-1-phosphate => 2-Hydroxy-3-keto-5-methylthiopentenyl-1-phosphate. Reaction R07393.
(9) 2-Hydroxy-3-keto-5-methylthiopentenyl-1-phosphate => 1,2-Dihydroxy-5-(methylthio)pent-1-en-3-one. Reaction R07394.
- Alternative to steps 8-9: 2,3-Diketo-5-methylthiopentyl-1-phosphate => 1,2-Dihydroxy-5-(methylthio)pent-1-en-3-one. 2,3-Diketo-5-methylthiopentyl-1-phosphate + H2O <=> 1,2-Dihydroxy-5-(methylthio)pent-1-en-3-one + Orthophosphate (R07395, EC 3.1.3.77). Catalysed by methylthioribulose 1-phosphate dehydratase / enolase-phosphatase E1: 117624476.
(10) 1,2-Dihydroxy-5-(methylthio)pent-1-en-3-one => 4-Methylthio-2-oxobutanoic acid. 1,2-Dihydroxy-5-(methylthio)pent-1-en-3-one + Oxygen <=> 4-Methylthio-2-oxobutanoic acid + Formate (R07364, EC 1.13.11.54). Catalysed by 1,2-dihydroxy-3-keto-5-methylthiopentene dioxygenase: 117613845, 117631699.
(11) 4-Methylthio-2-oxobutanoic acid => L-Methionine. 4-Methylthio-2-oxobutanoic acid + L-Glutamate <=> L-Methionine + 2-Oxoglutarate (R07396, EC 2.6.1.5). Catalysed by tyrosine aminotransferase: 117613186, 117623311, 117624312. Alternatively: L-Glutamine + 4-Methylthio-2-oxobutanoic acid <=> 2-Oxoglutaramate + L-Methionine (R12507, EC 2.6.1.117). Catalysed by L-glutamine---4-(methylsulfanyl)-2-oxobutanoate aminotransferase: 117613965.

Methionine biosynthesis, aspartate => homoserine => methionine (module M00017, complete in this genome):
(1) L-Aspartate => 4-Phospho-L-aspartate. ATP + L-Aspartate <=> ADP + 4-Phospho-L-aspartate (R00480, EC 2.7.2.4). Catalysed by aspartate kinase: 117616081; bifunctional aspartokinase / homoserine dehydrogenase 1: 117627645, 117637681.
(2) 4-Phospho-L-aspartate => L-Aspartate 4-semialdehyde. L-Aspartate 4-semialdehyde + Orthophosphate + NADP+ <=> 4-Phospho-L-aspartate + NADPH + H+ (R02291, EC 1.2.1.11). Catalysed by aspartate-semialdehyde dehydrogenase: 117616369.
(3) L-Aspartate 4-semialdehyde <=> L-Homoserine. L-Homoserine + NAD+ <=> L-Aspartate 4-semialdehyde + NADH + H+ (R01773, EC 1.1.1.3). Catalysed by bifunctional aspartokinase / homoserine dehydrogenase 1: 117627645, 117637681. Alternatively: L-Homoserine + NADP+ <=> L-Aspartate 4-semialdehyde + NADPH + H+ (R01775, EC 1.1.1.3). Catalysed by bifunctional aspartokinase / homoserine dehydrogenase 1: 117627645, 117637681.
(4) L-Homoserine <=> O-Succinyl-L-homoserine. Reaction R01777.
(5) O-Succinyl-L-homoserine => L-Cystathionine. O-Succinyl-L-homoserine + L-Cysteine <=> L-Cystathionine + Succinate (R03260, EC 2.5.1.48). Catalysed by cystathionine gamma-synthase: 117621388.
(6) From the product of step 3: L-Homoserine => O-Phospho-L-homoserine. ATP + L-Homoserine <=> ADP + O-Phospho-L-homoserine (R01771, EC 2.7.1.39). Catalysed by homoserine kinase: 117636774, 117637331.
(7) O-Phospho-L-homoserine => L-Cystathionine. O-Phospho-L-homoserine + L-Cysteine <=> L-Cystathionine + Orthophosphate (R13363, EC 2.5.1.160). Catalysed by plant cystathionine gamma-synthase: 117621388.
(8) L-Cystathionine => L-Homocysteine. L-Cystathionine + H2O <=> L-Homocysteine + Ammonia + Pyruvate (R01286, EC 4.4.1.13). Catalysed by cysteine-S-conjugate beta-lyase: 117634989.
(9) L-Homocysteine => L-Methionine. 5-Methyltetrahydropteroyltri-L-glutamate + L-Homocysteine <=> Tetrahydropteroyltri-L-glutamate + L-Methionine (R04405, EC 2.1.1.14). Catalysed by 5-methyltetrahydropteroyltriglutamate--homocysteine methyltransferase: 117631278, 117635711.

Ethylene biosynthesis, methionine => ethylene (module M00368, complete in this genome):
(1) L-Methionine => S-Adenosyl-L-methionine. Reaction R00177 (117620911, 117622590, 117631500, 117633942), as in step 1 of module M00034.
(2) S-Adenosyl-L-methionine => 1-Aminocyclopropane-1-carboxylate. S-Adenosyl-L-methionine <=> 1-Aminocyclopropane-1-carboxylate + 5'-Methylthioadenosine (R00179, EC 4.4.1.14). Catalysed by 1-aminocyclopropane-1-carboxylate synthase: 117614605, 117631761, 117633661, 117633662; 1-aminocyclopropane-1-carboxylate synthase 1/2/6: 117619189, 117627994.
(3) 1-Aminocyclopropane-1-carboxylate => Ethylene. 1-Aminocyclopropane-1-carboxylate + Ascorbate + Oxygen <=> Ethylene + Cyanide ion + Dehydroascorbate + CO2 + 2 H2O (R07214, EC 1.14.17.4). Catalysed by aminocyclopropanecarboxylate oxidase: 117622847, 117624545, 117632124, 117636001.

Cysteine biosynthesis, serine => cysteine (module M00021, complete in this genome):
(1) L-Serine <=> O-Acetyl-L-serine. L-Serine + Acetyl-CoA <=> O-Acetyl-L-serine + CoA (R00586, EC 2.3.1.30). Catalysed by serine O-acetyltransferase: 117624345, 117624584, 117634016, 117635956.
(2) O-Acetyl-L-serine + Hydrogen sulfide => L-Cysteine. O-Acetyl-L-serine + Hydrogen sulfide <=> L-Cysteine + Acetate (R00897, EC 2.5.1.47). Catalysed by cysteine synthase: 117624504, 117630156, 117630670, 117630908, 117634680; L-3-cyanoalanine synthase/ cysteine synthase: 117619863.

Methionine degradation (module M00035, partly present):
(1) L-Methionine => S-Adenosyl-L-methionine. Reaction R00177 (117620911, 117622590, 117631500, 117633942), as in step 1 of module M00034.
(2) S-Adenosyl-L-methionine => S-Adenosyl-L-homocysteine. S-Adenosyl-L-methionine + DNA cytosine <=> S-Adenosyl-L-homocysteine + 5-Methylcytosine in DNA (R04858, EC 2.1.1.37). Catalysed by DNA (cytosine-5)-methyltransferase 1: 117627541, 117629898, 117632863, 117635663; DNA (cytosine-5)-methyltransferase 3: 117630818.
(3) S-Adenosyl-L-homocysteine => L-Homocysteine. S-Adenosyl-L-homocysteine + H2O <=> Adenosine + L-Homocysteine (R00192, EC 3.13.2.1). Catalysed by adenosylhomocysteinase: 117614779.
(4) L-Serine + L-Homocysteine => L-Cystathionine. Reaction R01290.

Further reactions:
- L-Methionine => Methanethiol. L-Methionine + H2O <=> Methanethiol + Ammonia + 2-Oxobutanoate (R00654, EC 4.4.1.11). Catalysed by methionine-gamma-lyase: 117627712.
- L-Methionine => 4-Methylthio-2-oxobutanoic acid. L-Methionine + Indolepyruvate <=> 4-Methylthio-2-oxobutanoic acid + L-Tryptophan (R12055, EC 2.6.1.-). Catalysed by aromatic aminotransferase: 117612677, 117620943.
- S-Adenosyl-L-methionine => Nicotianamine + 5'-Methylthioadenosine. 3 S-Adenosyl-L-methionine <=> 3 5'-Methylthioadenosine + Nicotianamine (R00075, EC 2.5.1.43). Catalysed by nicotianamine synthase: 117622689, 117631595.
- 1,2-Dihydroxy-5-(methylthio)pent-1-en-3-one => 3-(Methylthio)propanoate. 1,2-Dihydroxy-5-(methylthio)pent-1-en-3-one + Oxygen <=> 3-(Methylthio)propanoate + Formate + CO (R07363, EC 1.13.11.53). Catalysed by 1,2-dihydroxy-3-keto-5-methylthiopentene dioxygenase: 117613845, 117631699.
- L-Homocysteine => L-Methionine. S-Methyl-L-methionine + L-Homocysteine <=> 2 L-Methionine (R11063, EC 2.1.1.10). Catalysed by homocysteine S-methyltransferase: 117616480, 117635631, 117636709.
- O-Acetyl-L-homoserine => L-Homocysteine. O-Acetyl-L-homoserine + Thiosulfate + Thioredoxin + H+ <=> L-Homocysteine + Sulfite + Thioredoxin disulfide + Acetate (R02026). Catalysed by cystathionine gamma-synthase: 117621388.
- O-Acetyl-L-homoserine => L-Cystathionine. O-Acetyl-L-homoserine + L-Cysteine <=> L-Cystathionine + Acetate (R03217, EC 2.5.1.48). Catalysed by cystathionine gamma-synthase: 117621388.
- O-Succinyl-L-homoserine => 2-Oxobutanoate. O-Succinyl-L-homoserine + H2O <=> 2-Oxobutanoate + Succinate + Ammonia (R00999, EC 2.5.1.48). Catalysed by cystathionine gamma-synthase: 117621388.
- 2-Oxobutanoate <=> (S)-2-Aminobutanoate. (S)-2-Aminobutanoate + 2-Oxoglutarate <=> 2-Oxobutanoate + L-Glutamate (R10991, EC 2.6.1.42). Catalysed by branched-chain amino acid aminotransferase: 117616444, 117631131, 117638154, 117638834.
- (S)-2-Aminobutanoate => gamma-L-Glutamyl-L-2-aminobutyrate. ATP + L-Glutamate + (S)-2-Aminobutanoate <=> ADP + Orthophosphate + gamma-L-Glutamyl-L-2-aminobutyrate (R10993, EC 6.3.2.2). Catalysed by glutamate---cysteine ligase: 117627551, 117628997.
- gamma-L-Glutamyl-L-2-aminobutyrate => Ophthalmate. ATP + gamma-L-Glutamyl-L-2-aminobutyrate + Glycine <=> ADP + Orthophosphate + Ophthalmate (R10994, EC 6.3.2.3). Catalysed by glutathione synthase: 117631066.
- 2-Oxobutanoate <=> (S)-2-Aminobutanoate. L-Alanine + 2-Oxobutanoate <=> Pyruvate + (S)-2-Aminobutanoate (R10992, EC 2.6.1.44). Catalysed by alanine-glyoxylate transaminase / (R)-3-amino-2-methylpropionate-pyruvate transaminase: 117627762, 117630011, 117631023.
- O-Succinyl-L-homoserine => L-Homocysteine. O-Succinyl-L-homoserine + Hydrogen sulfide <=> L-Homocysteine + Succinate (R01288, EC 2.5.1.48). Catalysed by cystathionine gamma-synthase: 117621388.
- L-Cysteine <=> Pyruvate. L-Cysteine + H2O <=> Hydrogen sulfide + Pyruvate + Ammonia (R00782, EC 4.4.1.13, 4.4.1.28). Catalysed by cysteine-S-conjugate beta-lyase: 117634989; L-cysteine desulfhydrase: 117630572, 117631631.
- 3-Sulfino-L-alanine => 3-Sulfinylpyruvate. 3-Sulfino-L-alanine + 2-Oxoglutarate <=> 3-Sulfinylpyruvate + L-Glutamate (R02619, EC 2.6.1.1). Catalysed by aspartate aminotransferase, chloroplastic: 117614921; aspartate aminotransferase, cytoplasmic: 117632986, 117632995; aspartate aminotransferase, mitochondrial: 117620826, 117620827.
- Mercaptopyruvate => 3-Mercaptolactate. 3-Mercaptolactate + NAD+ <=> Mercaptopyruvate + NADH + H+ (R03104, EC 1.1.1.27). Catalysed by L-lactate dehydrogenase: 117616001, 117629346.
- Mercaptopyruvate => Pyruvate. Mercaptopyruvate + Thioredoxin <=> Hydrogen sulfide + Pyruvate + Thioredoxin disulfide (R03105, EC 2.8.1.2). Catalysed by thiosulfate/3-mercaptopyruvate sulfurtransferase: 117624482.
- L-Cysteine <=> Mercaptopyruvate. L-Cysteine + 2-Oxoglutarate <=> Mercaptopyruvate + Glutamate (R00896, EC 2.6.1.1). Catalysed by aspartate aminotransferase, chloroplastic: 117614921; aspartate aminotransferase, cytoplasmic: 117632986, 117632995; aspartate aminotransferase, mitochondrial: 117620826, 117620827.
- L-Cysteate <=> 3-Sulfopyruvate. L-Cysteate + 2-Oxoglutarate <=> 3-Sulfopyruvate + L-Glutamate (R02433, EC 2.6.1.1). Catalysed by aspartate aminotransferase, chloroplastic: 117614921; aspartate aminotransferase, cytoplasmic: 117632986, 117632995; aspartate aminotransferase, mitochondrial: 117620826, 117620827.
- D-Cysteine => Pyruvate. D-Cysteine + H2O <=> Hydrogen sulfide + Ammonia + Pyruvate (R01874, EC 4.4.1.15). Catalysed by D-cysteine desulfhydrase: 117614048, 117628184.
- L-Cystine => Thiocysteine. L-Cystine + H2O <=> Pyruvate + Ammonia + Thiocysteine (R02408, EC 4.4.1.13). Catalysed by cysteine-S-conjugate beta-lyase: 117634989.
- O-Phospho-L-serine <=> 3-Phosphonooxypyruvate. O-Phospho-L-serine + 2-Oxoglutarate <=> 3-Phosphonooxypyruvate + L-Glutamate (R04173, EC 2.6.1.52). Catalysed by phosphoserine aminotransferase: 117633877.
- 3-Phosphonooxypyruvate <=> 3-Phospho-D-glycerate. 3-Phospho-D-glycerate + NAD+ <=> 3-Phosphonooxypyruvate + NADH + H+ (R01513, EC 1.1.1.95). Catalysed by D-3-phosphoglycerate dehydrogenase / 2-oxoglutarate reductase: 117621527, 117636336.
- O-Phospho-L-serine => L-Cysteine. O-Phospho-L-serine + Hydrogen sulfide <=> L-Cysteine + Orthophosphate (R07274, EC 2.5.1.47). Catalysed by cysteine synthase: 117624504, 117630156, 117630670, 117630908, 117634680.
- O-Acetyl-L-serine => S-Sulfo-L-cysteine. O-Acetyl-L-serine + Thiosulfate <=> S-Sulfo-L-cysteine + Acetate (R03132, EC 2.5.1.144). Catalysed by S-sulfo-L-cysteine synthase (O-acetyl-L-serine-dependent): 117636005.
- (2R)-3-Sulfolactate <=> 3-Sulfopyruvate. (2R)-3-Sulfolactate + NAD+ <=> 3-Sulfopyruvate + NADH + H+ (R07136, EC 1.1.1.37). Catalysed by malate dehydrogenase: 117616179, 117624715; malate dehydrogenase: 117624411, 117624620, 117627410, 117636701.

Modules complete in this genome:
- Cysteine biosynthesis, serine => cysteine (M00021)
- Ethylene biosynthesis, methionine => ethylene (M00368)
- Methionine salvage pathway (M00034)
- Methionine biosynthesis, aspartate => homoserine => methionine (M00017)
